Pathway: Cysteine and methionine metabolism - Hujiaoplasma nucleasis
KEGG pathway tbk00270
Organism: Hujiaoplasma nucleasis (Prokaryotes > Bacteria > Mycoplasmatota > Hujiaoplasma)
Projected from a reference pathway through KEGG orthologs, so not all of it need apply to this organism.
Class: Metabolism > Amino acid metabolism

Cysteine biosynthesis, serine => cysteine (module M00021, complete in this genome):
(1) L-Serine <=> O-Acetyl-L-serine. L-Serine + Acetyl-CoA <=> O-Acetyl-L-serine + CoA (R00586, EC 2.3.1.30). Catalysed by serine O-acetyltransferase: HF295_02445.
(2) O-Acetyl-L-serine + Hydrogen sulfide => L-Cysteine. O-Acetyl-L-serine + Hydrogen sulfide <=> L-Cysteine + Acetate (R00897, EC 2.5.1.47). Catalysed by cysteine synthase: HF295_02440.

Cysteine biosynthesis, methionine => cysteine (module M00609, partly present):
(1) L-Methionine => S-Adenosyl-L-methionine. Orthophosphate + Diphosphate + S-Adenosyl-L-methionine <=> ATP + L-Methionine + H2O (R00177, EC 2.5.1.6). Catalysed by S-adenosylmethionine synthetase: HF295_03875, HF295_04650.
(2) S-Adenosyl-L-methionine <=> S-Adenosyl-L-homocysteine (R10404, EC 2.1.1.-). Catalysed by putative AdoMet-dependent methyltransferase: HF295_03540, HF295_03590.
(3) S-Adenosyl-L-homocysteine => S-Ribosyl-L-homocysteine. S-Adenosyl-L-homocysteine + H2O <=> S-Ribosyl-L-homocysteine + Adenine (R00194, EC 3.2.2.9). Catalysed by adenosylhomocysteine nucleosidase: HF295_00720.
(4) S-Ribosyl-L-homocysteine => L-Homocysteine. Reaction R01291. No gene is listed for this step.
(5) L-Homocysteine => L-Cystathionine. Reaction R10305. No gene is listed for this step.
(6) L-Cystathionine <=> L-Cysteine. Reaction R01001. No gene is listed for this step.

Further reactions:
* 5'-Methylthioadenosine => 5-Methylthio-D-ribose. 5'-Methylthioadenosine + H2O <=> Adenine + 5-Methylthio-D-ribose (R01401, EC 3.2.2.9). Catalysed by adenosylhomocysteine nucleosidase: HF295_00720.
* L-Cystathionine => L-Homocysteine. L-Cystathionine + H2O <=> L-Homocysteine + Ammonia + Pyruvate (R01286, EC 4.4.1.13). Catalysed by cysteine-S-conjugate beta-lyase: HF295_04340.
* 2-Oxobutanoate <=> (S)-2-Aminobutanoate. (S)-2-Aminobutanoate + 2-Oxoglutarate <=> 2-Oxobutanoate + L-Glutamate (R10991, EC 2.6.1.42). Catalysed by branched-chain amino acid aminotransferase: HF295_01060.
* L-Cysteine <=> Pyruvate. L-Cysteine + H2O <=> Hydrogen sulfide + Pyruvate + Ammonia (R00782, EC 4.4.1.13). Catalysed by cysteine-S-conjugate beta-lyase: HF295_04340.
* 3-Sulfino-L-alanine => 3-Sulfinylpyruvate. 3-Sulfino-L-alanine + 2-Oxoglutarate <=> 3-Sulfinylpyruvate + L-Glutamate (R02619, EC 2.6.1.1). Catalysed by aspartate aminotransferase: HF295_08080.
* Mercaptopyruvate => 3-Mercaptolactate. 3-Mercaptolactate + NAD+ <=> Mercaptopyruvate + NADH + H+ (R03104, EC 1.1.1.27). Catalysed by L-lactate dehydrogenase: HF295_08280.
* L-Cysteine <=> Mercaptopyruvate. L-Cysteine + 2-Oxoglutarate <=> Mercaptopyruvate + Glutamate (R00896, EC 2.6.1.1). Catalysed by aspartate aminotransferase: HF295_08080.
* L-Cysteate <=> 3-Sulfopyruvate. L-Cysteate + 2-Oxoglutarate <=> 3-Sulfopyruvate + L-Glutamate (R02433, EC 2.6.1.1). Catalysed by aspartate aminotransferase: HF295_08080.
* L-Cystine => Thiocysteine. L-Cystine + H2O <=> Pyruvate + Ammonia + Thiocysteine (R02408, EC 4.4.1.13). Catalysed by cysteine-S-conjugate beta-lyase: HF295_04340.
* L-Serine => Dehydroalanine. L-Serine <=> Dehydroalanine + H2O (R00590, EC 4.3.1.17). Catalysed by L-serine dehydratase: HF295_08180.
* O-Phospho-L-serine <=> 3-Phosphonooxypyruvate. O-Phospho-L-serine + 2-Oxoglutarate <=> 3-Phosphonooxypyruvate + L-Glutamate (R04173, EC 2.6.1.52). Catalysed by phosphoserine aminotransferase: serC (HF295_01075).
* 3-Phosphonooxypyruvate <=> 3-Phospho-D-glycerate. 3-Phospho-D-glycerate + NAD+ <=> 3-Phosphonooxypyruvate + NADH + H+ (R01513, EC 1.1.1.95). Catalysed by D-3-phosphoglycerate dehydrogenase / 2-oxoglutarate reductase: HF295_01080.
* O-Phospho-L-serine => L-Cysteine. O-Phospho-L-serine + Hydrogen sulfide <=> L-Cysteine + Orthophosphate (R07274, EC 2.5.1.47). Catalysed by cysteine synthase: HF295_02440.
* L-Methionine S-oxide => L-Methionine. L-Methionine + Thioredoxin disulfide + H2O <=> L-Methionine S-oxide + Thioredoxin (R02025, EC 1.8.4.14). Catalysed by L-methionine (R)-S-oxide reductase: HF295_03975.

Modules complete in this genome:
* Cysteine biosynthesis, serine => cysteine (M00021)
